Pathway: Integrated stress response (ISR) signaling pathway - Pyrodictium delaneyi
KEGG pathway pdl04156
Organism: Pyrodictium delaneyi (Prokaryotes > Archaea > Thermoproteota > Pyrodictium)
Genes are placed on KEGG's reference pathway by orthology. The organism may not use every step.
Class: Cellular Processes > Cell growth and death

## Genes
- Pyrde_0510: translation initiation factor IF-2 subunit alpha [K03237]
- Pyrde_0979: translation initiation factor IF-2 subunit beta [K03238]
- Pyrde_0117: translation initiation factor IF-2 subunit gamma [K03242]
- Pyrde_t0013: tRNA-Met [K14230]
- Pyrde_t0033: tRNA-Met [K14230]
- Pyrde_t0035: tRNA-Met [K14230]
- Pyrde_0056: thermosome beta subunit [K04077; EC 5.6.1.7]
- Pyrde_1652: thermosome alpha subunit [K04077; EC 5.6.1.7]
